DNA replication in Chloroceryle aenea

Class: Genetic information processing. Proteins placed by automatic annotation (unreviewed entries).

Member: ribonucleoside-diphosphate reductase (EC 1.17.4.1). Genes: Rrm1_0 (CHLAEN_R07755, A0A7K9TVG5)
  a 2'-deoxyribonucleoside 5'-diphosphate + [thioredoxin]-disulfide + H2O = a ribonucleoside 5'-diphosphate + [thioredoxin]-dithiol [RHEA:23252]
